Clusters of the STRING functional association network
Organism: Leptospira interrogans serovar Lai str. 56601

Cellular macromolecule biosynthetic process, and Coiled coil: LA_3744, LA_3745, LA_3749, LA_3751, LA_3752
Mixed, incl. Chitinase II, and Telomere recombination: LA_2205, LA_2206, LA_2207, LA_2208, sua5-2
Mixed, incl. Potassium transport, and Carotenoid metabolic process: LA_0954, LA_3108, kdpD, kdpC, kdpB, kdpA, LA_3114, LA_3115, LA_3379, LA_3380, LA_3390, LA_3392
Potassium transport, and Transcriptional regulatory protein, C terminal: LA_3108, kdpD, kdpC, kdpB, kdpA
Mixed, incl. Flagellar filament outer layer protein FlaA: LA_0954, LA_3379, LA_3380, LA_3390, LA_3392
Mostly uncharacterized, incl. Macro domain-like, and Lipid phosphatase activity: LA_0095, LA_0097, trmA, LA_0099, LA_1176, LA_1178, LA_1179, LA_3158a, adhP-3, LA_3161, LA_4058, LA_4059, LA_4133
Mixed, incl. Macro domain-like, and Lipid phosphatase activity: LA_1176, LA_1178, LA_1179, LA_3158a, adhP-3, LA_3161, LA_4133
3-5 exonuclease activity, and Helicase/UvrB, N-terminal: dnaN, cdc9, dinG, ssl2, polA
Mixed, incl. Oxidoreductase activity, acting on single donors with incorporation of molecular oxygen, incorporation of two atoms of oxygen, and Protein of unknown function (DUF3347): LA_1374, LA_3578, LA_3579, LA_3580, LA_3581, LA_4082, LA_4083, LA_4084, adhP-5, LA_4086, LA_4087, LA_4088
Mixed, incl. Protein of unknown function (DUF3347), and Zinc-binding dehydrogenase: LA_4084, adhP-5, LA_4086, LA_4087, LA_4088
Oxidoreductase activity, acting on single donors with incorporation of molecular oxygen, incorporation of two atoms of oxygen, and Bacterial-type flagellum-dependent swarming motility: LA_1374, LA_3578, LA_3579, LA_3580, LA_3581
Mixed, incl. Homoserine metabolic process, and O-methyltransferase: LA_0417, LA_1985, LA_1987, LA_1988, LA_2060, met2, met17, LA_2063
Mixed, incl. START-like domain superfamily, and Glyoxalase/Bleomycin resistance protein/Dihydroxybiphenyl dioxygenase: LA_0076, LA_0323, LA_0515, LA_0793, LA_0794, LA_0795, LA_0960, arsR, LA_1092, LA_1359, LA_1497, LA_1498, LA_1852, phnB, LA_2022, LA_2023, LA_2656, LA_2730, LA_2731, LA_3015, LA_3016, lemA, LA_3018, LA_3019, mmcQ, LA_3175, LA_3176, LA_3213, LA_3214, LA_3312, LA_3319, LA_3524, arsR-3, LA_3532, LA_3533, LA_3534, LA_3535, LA_3536, LA_3854, LA_3855, LA_3856, LA_3857, LA_4044, LA_4258, LA_4259
Mixed, incl. START-like domain superfamily, and Glyoxalase/Bleomycin resistance protein/Dihydroxybiphenyl dioxygenase: LA_0323, LA_0793, LA_0794, LA_0795, LA_0960, arsR, LA_1092, LA_1359, LA_1497, LA_1498, LA_1852, phnB, LA_2656, LA_2730, LA_2731, LA_3175, LA_3176, LA_3213, LA_3214, LA_3312, LA_3319, LA_3524, arsR-3, LA_3532, LA_3533, LA_3534, LA_3535, LA_3536, LA_4258, LA_4259
Mixed, incl. START-like domain superfamily, and Glyoxalase/Bleomycin resistance protein/Dihydroxybiphenyl dioxygenase: LA_0323, LA_0793, LA_0794, LA_0795, LA_0960, arsR, LA_1092, LA_1359, LA_1852, phnB, LA_2656, LA_3213, LA_3214, LA_3312, LA_3319, arsR-3, LA_3532, LA_3533, LA_3534, LA_3535, LA_3536, LA_4258, LA_4259
START-like domain superfamily, and HTH ArsR-type DNA-binding domain: LA_0323, LA_0960, arsR, LA_1092, LA_1359, phnB, LA_2656, LA_3312, arsR-3, LA_3532, LA_3533, LA_3534, LA_3535, LA_3536, LA_4258, LA_4259
START-like domain superfamily, and L-methylmalonyl-CoA metabolic process: LA_0323, LA_0960, LA_1359, phnB, LA_3312, arsR-3, LA_3532, LA_3533, LA_3534, LA_3535, LA_3536
Activator of Hsp90 ATPase homolog 1-like protein, and Polyketide cyclase/dehydrase: arsR-3, LA_3532, LA_3533, LA_3534, LA_3535, LA_3536
Activator of Hsp90 ATPase homolog 1-like protein, and Side of membrane: arsR, LA_1092, LA_2656, LA_4258, LA_4259
Mixed, incl. YdhG-like domain, and Leucine-rich repeat domain superfamily: LA_1497, LA_1498, LA_2730, LA_2731, LA_3175, LA_3176, LA_3524
Mixed, incl. TPM domain, and Pirin: LA_0076, LA_0515, LA_2022, LA_2023, LA_3015, LA_3016, lemA, LA_3018, LA_3019, mmcQ, LA_3854, LA_3855, LA_3856, LA_3857, LA_4044
Mixed, incl. Pirin, and L-methylmalonyl-CoA metabolic process: LA_0076, LA_0515, LA_3855, LA_3856, LA_3857
Mixed, incl. TPM domain, and Protein ubiquitination: LA_3015, LA_3016, lemA, LA_3018, LA_3019, mmcQ
Mixed, incl. Bile acid:sodium symporter, and Carbon-sulfur lyase activity: LA_0343, LA_0825, LA_0826, LA_0827, LA_0829, LA_1339, LA_1340, LA_1803a, LA_1996, LA_1997, LA_1998, LA_1999, LA_3126, LA_3127, rimL-2, LA_3782, LB_096, cda1, LB_099, LB_220, LB_266
Mixed, incl. Bile acid:sodium symporter, and NodB homology domain: LA_0343, LA_1339, LA_1340, LA_1803a, LA_1996, LA_1997, LA_1998, LA_1999, LA_3126, LA_3127, rimL-2, LB_096, cda1, LB_099, LB_220, LB_266
Mixed, incl. Nucleoplasm, and DinB/YfiT-like putative metalloenzymes: LA_0343, LA_1996, LA_1997, LA_1998, LA_1999
Bile acid:sodium symporter, and Acetyltransferase (GNAT) family: LA_1339, LA_1340, LA_1803a, LA_3126, LA_3127, rimL-2, LB_220, LB_266
Mixed, incl. Glyoxalase/fosfomycin resistance/dioxygenase domain, and Tetracyclin repressor-like, C-terminal domain superfamily: LA_0825, LA_0826, LA_0827, LA_0829, LA_3782
Mixed, incl. Integrase, catalytic core, and Transposase activity: LA_0087, LA_0702, LA_0705, LA_0716, LA_0717, LA_0718, LA_1747, LA_1748, tra5, LA_1768, LA_1770, LA_1771, LA_1772, tra5-2, LA_1812, LA_1813a, LA_1813, LA_1829, LA_1830, LA_1831, LA_1833, LA_1835, LA_1836, LA_1846, LA_1847, LA_1851, LA_1944, LA_2651, tra5-3, LA_2678, LA_2679, tra5-4, LA_3327, LA_3328, tra5-5, LA_3355, LA_3481, LA_3482, tra5-6, LA_3718, LA_3774, tra5-7, LB_001, tra5-8, LB_224, LB_230, tra5-9, tra5-10, LB_304, LB_345, LB_346, LB_367
Mixed, incl. Integrase, catalytic core, and Transposase IS3/IS911family: LA_0716, LA_1748, tra5, LA_1944, LA_2651, tra5-3, LA_3327, LA_3328, tra5-5, LA_3355, LA_3481, LA_3482, tra5-6, LA_3718, LA_3774, tra5-7, tra5-8, LB_224, LB_230, tra5-9, tra5-10, LB_304, LB_345, LB_346
Transposase IS3/IS911family, and Integrase, catalytic core: LA_0716, LA_1944, LA_3355, LA_3481, LA_3482, tra5-6, LA_3718, LA_3774, tra5-7, tra5-8, LB_224, LB_230, tra5-9, tra5-10, LB_304, LB_345, LB_346
Transposase IS3/IS911family, and Integrase, catalytic core: LA_0716, LA_1944, LA_3355, LA_3718, LA_3774, tra5-7, tra5-8, LB_224, LB_230, tra5-9, tra5-10, LB_304
DDE transposase retroviral integrase sub-family, and Thioesterase domain: LA_0716, LA_1944, LA_3355, LA_3718, tra5-8, LB_224
Transposase IS3/IS911family, and DDE transposase retroviral integrase sub-family: LA_3774, tra5-7, LB_230, tra5-9, tra5-10, LB_304
DNA replication, and Primosome complex: dnaA, recF, LA_0014, dnaE, ssb, dnaB, dnaG, LA_2681, ssb-2, dnaC, dnaX, LA_4361
Transposase, and DNA integration: LA_3481, LA_3482, tra5-6, LB_345, LB_346
Primosome complex, and RecF/RecN/SMC N terminal domain: dnaA, recF, dnaB, dnaG, LA_2681, dnaC
DDE transposase retroviral integrase sub-family, and Transposase activity: LA_2651, tra5-3, LA_3327, LA_3328, tra5-5
Mixed, incl. Integrase, catalytic core, and Primosome complex: LA_0087, LA_0702, LA_0705, LA_0717, LA_1747, LA_1768, LA_1770, LA_1771, LA_1772, tra5-2, LA_1812, LA_1813a, LA_1813, LA_1829, LA_1830, LA_1831, LA_1833, LA_1835, LA_1836, LA_1846, LA_1847, LA_1851, LB_001, LB_367
Mixed, incl. Integrase, catalytic core, and Lambda repressor-like, DNA-binding domain superfamily: LA_0087, LA_0702, LA_0705, LA_0717, LA_1747, LA_1768, LA_1770, LA_1771, LA_1772, LA_1835, LA_1836, LA_1846, LA_1847, LA_1851, LB_001, LB_367
